ABC transporters - Nitrosotalea devaniterrae
KEGG pathway ndv02010
Organism: Nitrosotalea devaniterrae (Prokaryotes > Archaea > Nitrososphaerota > Nitrosotalea)
The steps and any description are KEGG's general ones. This genome's genes are matched to them by orthology.
Class: Environmental Information Processing > Membrane transport

[Interactions and regulation (reference wiring, genes placed by orthology)]
  Orthophosphate is linked to the complex of pstB + pstA + pstC + pstS1/pstS2 (relation type not given).
  Lipopolysaccharide is linked to CtrC (relation type not given).
  Alkanesulfonate is linked to the complex of NDEV_1620 [ssuB] + NDEV_1618 [ssuC] + NDEV_1617 [ssuA] (relation type not given).
  Lipoprotein is linked to the complex of NDEV_2022 [lolD] + NDEV_2023 [lolC_E_F] (relation type not given).
  Zinc cation is linked to the complex of NDEV_1994 [znuC] + NDEV_1993 [znuB] + NDEV_1995 [znuA] (relation type not given).

[Genes]
  NDEV_1617: ABC uptake transporter, periplasmic component [K15553]
  NDEV_1618: ABC uptake transporter, permease component [K15554]
  NDEV_1620: ABC uptake transporter, ATPase component [K15555; EC 7.6.2.14]
  pstS1 (NDEV_0505): Phosphate ABC transporter, periplasmic component [K02040]
  pstS2 (NDEV_0506): Phosphate ABC transporter, periplasmic component [K02040]
  pstC (NDEV_0501): Phosphate ABC transporter, permease component [K02037]
  pstA (NDEV_0502): Phosphate ABC transporter, permease component [K02038]
  pstB (NDEV_0503): Phosphate ABC transporter, ATPase component [K02036; EC 7.3.2.1]
  NDEV_1995: ABC putative metal uptake transporter, periplasmic component [K09815]
  NDEV_1993: ABC putative metal uptake transporter, permease component [K09816]
  NDEV_1994: ABC putative metal uptake transporter, ATPase component [K09817; EC 7.2.2.20]
  CtrC (NDEV_0155): Capsular polysaccharide export system, permease component [K09690]
  NDEV_2023: ABC transporter, permease component [K09808]
  NDEV_2022: ABC transporter, ATPase component [K09810; EC 7.6.2.-]
